Fructose and mannose metabolism - Anaerococcus sp. AH8042_DFU013_CI05
KEGG pathway anz00051
Organism: Anaerococcus sp. AH8042_DFU013_CI05 (Prokaryotes > Bacteria > other Bacillota > Anaerococcus)
The steps and any description are KEGG's general ones. This genome's genes are matched to them by orthology.
Only part of this genome's gene assignments is listed here.
Class: Metabolism > Carbohydrate metabolism

[Reactions]
  D-Fructose 1,6-bisphosphate <=> D-Glyceraldehyde 3-phosphate. D-Fructose 1,6-bisphosphate <=> Glycerone phosphate + D-Glyceraldehyde 3-phosphate (R01068, EC 4.1.2.13). Catalysed by fructose-bisphosphate aldolase, class II: fba (ACKRLN_03945).
  D-Glyceraldehyde 3-phosphate <=> Glycerone phosphate (R01015, EC 5.3.1.1). Catalysed by triosephosphate isomerase (TIM): tpiA (ACKRLN_02690).
  D-Fructose 1-phosphate <=> Glycerone phosphate + D-Glyceraldehyde (R02568, EC 4.1.2.13). Catalysed by fructose-bisphosphate aldolase, class II: fba.
  D-Sorbitol => Sorbitol 6-phosphate. Protein N(pi)-phospho-L-histidine + D-Sorbitol <=> Protein histidine + Sorbitol 6-phosphate (R05820, EC 2.7.1.198). Catalysed by glucitol/sorbitol PTS system EIIB component: ACKRLN_06900.
  D-Allose 6-phosphate <=> D-Allulose 6-phosphate (R09030, EC 5.3.1.6). Catalysed by ribose 5-phosphate isomerase B: rpiB (ACKRLN_03425).
